# Akt1
Organism: Mus musculus (translated from human by orthology)
Modification: phosphorylation
Protein name: RAC-alpha serine/threonine-protein kinase

Substrates and sites (the sources may list a subunit or partner of the modifying enzyme):
- Acly: Thr447 [PhosphoSite]; Ser451 [PhosphoSite]; Ser455 [PhosphoSite, REACH, SIGNOR, Sparser, dbPTM; PMID 12107176, 26928812, 15302935, 17081983, 17924679, 18088087, 18669648, 18691976, 19369195]
- Acot4: Ser392 [PhosphoSite, SIGNOR; PMID 33148467]
- Adar: Thr1034 [PhosphoSite, SIGNOR; PMID 31095429]
- Adrb2: Ser204 [KEA; PMID 9032240]; Ser345 [SIGNOR; PMID 11809767]; Ser346 [HPRD, PhosphoSite, SIGNOR, phosphoELM; PMID 11809767]
- Agap2: Ser802 [PhosphoSite]; Ser979 [PhosphoSite, SIGNOR; PMID 19176382]; Ser987 [PhosphoSite, SIGNOR; PMID 19176382]
- Akt1: Thr72 [KEA, PhosphoSite, SIGNOR; PMID 16549426]; Ser246 [KEA, PhosphoSite, SIGNOR; PMID 16549426]; Ser473 [PhosphoSite, REACH, RLIMS-P, Sparser; PMID 15157674, 21998731, 32937140]
- Akt1s1: Ser222 [KEA; PMID 18372248]; Thr247 [HPRD, KEA, NCI-PID, PhosphoSite, REACH, Reactome, SIGNOR, Sparser, dbPTM; PMID 12524439, 14973226, 18669648, 19413330, 19651622, 20068231, 17081983, 11352916, 12820960, 12869586, 17277771, 17329361, 17386266, 17510057, 19446321, 23415227, 19690332]
- Alyref: Ser34 [PhosphoSite]; Thr217 [SIGNOR; PMID 18562279]
- Ar: Thr208 [SIGNOR; PMID 11404460, 17470458]; Ser217 [BEL-Large-Corpus, HPRD, KEA, PhosphoSite, REACH, SIGNOR, phosphoELM; PMID 11156376, 11404460, 17470458, 18349820]; Ser771 [SIGNOR; PMID 11404460]; Ser794 [BEL-Large-Corpus, HPRD, KEA, PhosphoSite, REACH, SIGNOR, phosphoELM; PMID 11156376, 11404460, 18349820]
- Arfip2: Ser260 [PhosphoSite, SIGNOR; PMID 15809304]
- Arhgap19: Ser422 [PhosphoSite]
- Arhgap22: Ser22 [PhosphoSite]
- Atg4b: Ser34 [PhosphoSite, REACH, SIGNOR, Sparser; PMID 29165041, 30443548, 31771238]
- Atxn1: Ser751 [HPRD, KEA, PhosphoSite, SIGNOR, phosphoELM; PMID 12741986, 12757707]
- Babam1: Ser33 [PhosphoSite, Sparser; PMID 26027929]
- Bach2: Ser520 [PhosphoSite]
- Bad: Ser112 [BEL-Large-Corpus, HPRD, KEA, NCI-PID, PhosphoSite, SIGNOR, phosphoELM; PMID 10521512, 10837486, 10880354, 12897128, 9381178, 11983683, 15037618, 15226424, 15972258, 16403219, 17570479, 10516287, 11438654, 15452053]; Ser136 [HPRD, KEA, NCI-PID, PhosphoSite, REACH, RLIMS-P, Reactome, SIGNOR, dbPTM, phosphoELM; PMID 18669648, 19664994, 9381178, 9651683, 10880354, 11020382, 11577096, 15037618, 16044149, 16403219, 10516287, 11438654, 11544290, 15452053, 17555943, 19052636, 19703413, 21998731, 25653146, 31767884, 9346240, 10926925, 18220336, 19690332]; Ser155 [HPRD, KEA, PhosphoSite, SIGNOR, phosphoELM; PMID 10837486, 10949026, 18669648, 18707149, 20166139, 16403219, 9346240]
- Bax: Ser184 [SIGNOR; PMID 14766748]
- Bcl10: Ser218 [PhosphoSite, REACH, RLIMS-P; PMID 16280327, 32426333]; Ser231 [PhosphoSite, REACH; PMID 16280327, 32426333]
- Bcl2l1: Ser106 [PhosphoSite]
- Bcl2l11: Ser83 [PhosphoSite, SIGNOR; PMID 16282323]; Ser88 [PhosphoSite, SIGNOR; PMID 16282323]
- Bcl3: Ser39 [PhosphoSite, SIGNOR; PMID 28689659]
- Bex1: Ser105 [PhosphoSite]
- Blvra: Ser229 [SIGNOR; PMID 15870194]
- Bmi1: Ser314 [PhosphoSite, REACH, SIGNOR, Sparser; PMID 22505453, 23092893]
- Braf: Ser348 [HPRD, KEA, PhosphoSite, SIGNOR, phosphoELM; PMID 10869359, 11410590, 18452278, 18669648, 19651622, 20058876, 20068231, 20230923, 14688280]; Ser464 [HPRD, KEA, PhosphoSite, SIGNOR, phosphoELM; PMID 10869359, 11510412]
- Brca1: Ser502 [HPRD, KEA, PhosphoSite, REACH, SIGNOR, phosphoELM; PMID 10542266, 17570479, 17428466, 20832017]; Ser686 [HPRD, PhosphoSite, REACH, SIGNOR, Sparser; PMID 20085797, 32311593]
- Btk: Ser51 [PhosphoSite, SIGNOR; PMID 23754751]; Thr495 [PhosphoSite, SIGNOR; PMID 23754751]
- Cables1: Thr270 [PhosphoSite, SIGNOR; PMID 25361894]; Thr350 [PhosphoSite, SIGNOR; PMID 25361894]
- Cacnb2: Ser625 [PhosphoSite]
- Card11: Ser558 [PhosphoSite, SIGNOR; PMID 24548923]; Ser649 [PhosphoSite, SIGNOR; PMID 24548923]; Ser657 [PhosphoSite, SIGNOR; PMID 24548923]
- Carhsp1: Ser53 [HPRD, PhosphoSite, RLIMS-P, SIGNOR, phosphoELM; PMID 15910284]
- Castor1: Ser14 [PhosphoSite]
- Cby1: Ser20 [PhosphoSite, Reactome, SIGNOR; PMID 18573912]
- Ccdc88a: Ser1417 [HPRD, KEA, PhosphoSite, SIGNOR, dbPTM; PMID 16139227, 20068231]
- Ccnf: Thr31 [PhosphoSite]; Ser577 [PhosphoSite]
- Cct2: Ser260 [HPRD, PhosphoSite, SIGNOR; PMID 19332537]
- Cdc25b: Ser351 [PhosphoSite, RLIMS-P; PMID 14630392]
- Cdca7: Thr170 [PhosphoSite, SIGNOR; PMID 23166294]
- Cdk2: Thr39 [HPRD, KEA, PhosphoSite, SIGNOR, Sparser; PMID 18354084, 29665367]
- Cdkn1a: Thr140 [HPRD, KEA, NCI-PID, PhosphoSite, REACH, RLIMS-P, Reactome, SIGNOR, Sparser, phosphoELM; PMID 11756412, 12431783, 15001356, 11231573, 16982699, 19440234, 24848107, 28358423]; Ser141 [HPRD, KEA, PhosphoSite, REACH, SIGNOR, Sparser, phosphoELM; PMID 11756412, 10753973, 19440234, 24848107, 31575057]
- Cdkn1b: Ser10 [HPRD, PhosphoSite, REACH, RLIMS-P, phosphoELM; PMID 16780593, 23576547]; Thr187 [dbPTM; PMID 12042314, 16209941]; Thr197 [HPRD, PhosphoSite, REACH, RLIMS-P, SIGNOR, Sparser, phosphoELM; PMID 12042314, 18710949, 26053093]
- Cdkn1c: Thr313 [SIGNOR; PMID 23421998]; Thr342 [PhosphoSite, SIGNOR; PMID 23421998]
- Celf1: Ser28 [PhosphoSite]
- Cflar: Ser275 [PhosphoSite, SIGNOR; PMID 19339247]
- Cgas: Ser291 [PhosphoSite, REACH, Sparser; PMID 26440888, 33105828]
- Chek1: Ser280 [HPRD, KEA, PhosphoSite, REACH, SIGNOR, Sparser, phosphoELM; PMID 12062056, 18669648, 18691976, 19664995, 20068231, 17570479, 15107605, 20832017, 26091525]
- Chuk: Thr23 [HPRD, KEA, NCI-PID, PhosphoSite, Reactome, SIGNOR, dbPTM, phosphoELM; PMID 10485710, 12048203, 17570479, 18515365, 19609947, 19088076]
- Clk2: Ser34 [SIGNOR; PMID 20682768]; Thr127 [SIGNOR; PMID 20682768]
- Clock: Ser845 [PhosphoSite]
- Cops6: Ser57 [SIGNOR; PMID 23095642]
- Creb1: Ser119 [HPRD, KEA, PhosphoSite, phosphoELM; PMID 11018520, 11160957, 11175347, 11698596, 11909979, 11969286, 12235136, 12356771, 15733869, 7958915, 8688081, 8887554, 9528766, 9687510, 9829964]; Ser133 [HPRD, KEA, PhosphoSite, phosphoELM; PMID 11018520, 11160957, 11175347, 11698596, 11909979, 11969286, 12235136, 12356771, 15733869, 7958915, 8688081, 8887554, 9528766, 9687510, 9829964]
- Crebbp: Thr1872 [PhosphoSite]
- Cs: Ser225 [PhosphoSite]
- Csk: Ser284 [PhosphoSite]
- Csnk1d: Ser370 [PhosphoSite]
- Csnk2a1: Thr13 [PhosphoSite]
- Ctnnb1: Ser552 [HPRD, PhosphoSite, REACH, SIGNOR, Sparser, phosphoELM; PMID 17287208, 20858269, 21402455, 25210120, 30918250, 32272583, 32860047, 33303690]
- Ctnnd2: Thr454 [PhosphoSite]
- Cycs: Tyr49 [PhosphoSite, SIGNOR; PMID 32781572]
- Cyth3: Ser155 [PhosphoSite]; Thr280 [PhosphoSite]
- Dab2ip: Ser971 [SIGNOR; PMID 27858941]
- Dennd1a: Ser536 [PhosphoSite, Reactome]; Ser538 [PhosphoSite, Reactome]
- Depdc5: Ser1518 [PhosphoSite]
- Diablo: Ser67 [PhosphoSite]
- Dlc1: Ser331 [PhosphoSite, SIGNOR; PMID 16338927]
- Dnajc5: Ser10 [PhosphoSite]
- Dnm1l: Ser616 [PhosphoSite]; Ser622 [PhosphoSite]
- Dnmt1: Ser140 [PhosphoSite, REACH, SIGNOR, Sparser, dbPTM; PMID 21151116, 21565170, 25949795, 26216216, 27521372]
- Edc3: Ser161 [HPRD, PhosphoSite, phosphoELM]
- Egfr: Ser229 [PhosphoSite]
- Eif2ak3: Thr799 [PhosphoSite]
- Eif4b: Ser422 [KEA, PhosphoSite, REACH, SIGNOR; PMID 17570479, 18836482, 25749412]
- Eif4ebp1: Thr36 [HPRD, KEA, PhosphoSite, phosphoELM; PMID 11777913, 18669648, 19413330, 19651622, 19664995, 20068231, 10364159, 10405182, 10779345, 10942774, 11691836, 12370290, 12665511, 9092573, 9405468, 9465032]; Thr45 [HPRD, KEA, PhosphoSite, phosphoELM; PMID 11777913, 18669648, 19413330, 19651622, 19664995, 20068231, 10364159, 10405182, 10779345, 10942774, 11691836, 12370290, 12665511, 9092573, 9405468, 9465032]; Ser64 [HPRD, KEA, PhosphoSite, phosphoELM; PMID 11777913, 17287340, 18669648, 18767875, 19651622, 19664995, 20068231, 10942774, 11691836, 12105188, 12912989, 17081983, 8083223, 9092573, 9405468]
- Emsy: Ser173 [KEA, PhosphoSite, REACH, RLIMS-P, Sparser; PMID 17570479, 22315412, 28099152, 29562639]; Ser211 [KEA, PhosphoSite, REACH, RLIMS-P, Sparser; PMID 17570479, 22315412, 28099152, 29562639]
- Ep300: Ser1733 [PhosphoSite]; Ser1833 [HPRD, KEA, PhosphoSite, REACH, SIGNOR, phosphoELM; PMID 11116148, 17570479, 16926151, 25904863]
- Epha2: Ser898 [HPRD, PhosphoSite, REACH, SIGNOR, dbPTM, phosphoELM; PMID 29048432, 35869144, 17192257, 18691976, 19369195, 19573808]
- Esr1: Ser106 [SIGNOR; PMID 11108261]; Ser108 [SIGNOR; PMID 11108261]; Ser110 [SIGNOR; PMID 11108261]; Ser122 [REACH, SIGNOR, Sparser; PMID 11108261, 23169992]; Ser171 [HPRD, KEA, PhosphoSite, SIGNOR, phosphoELM; PMID 11139588, 11432835, 11507039, 17570479, 7838153, 9528769, 11108261]
- Esr2: Ser236 [PhosphoSite]
- Esrrg: Ser179 [PhosphoSite]
- Eya1: Ser299 [PhosphoSite]
- Ezh2: Ser21 [HPRD, KEA, PhosphoSite, REACH, SIGNOR, Sparser, dbPTM, phosphoELM; PMID 16224021, 22391560, 23241245, 24526064, 29864144, 30736855, 33615636, 34349243]
- Faf1: Ser581 [PhosphoSite]
- Fbxo31: Ser33 [PhosphoSite, RLIMS-P, SIGNOR; PMID 29343641]
- Fbxw7: Ser149 [SIGNOR; PMID 21620836]
- Flii: Ser436 [PhosphoSite]
- Flna: Ser2152 [PhosphoSite]
- Flnc: Ser2234 [HPRD, PhosphoSite]
- Foxa2: Thr156 [NCI-PID, PhosphoSite; PMID 14500912]
- Foxg1: Thr271 [PhosphoSite]
- Foxo1: Thr24 [BEL-Large-Corpus, HPRD, KEA, NCI-PID, PhosphoSite, REACH, Reactome, SIGNOR, dbPTM, phosphoELM; PMID 10358014, 11410590, 17570479, 10102273, 10358075, 10377430, 11544290, 11864996, 11980723, 12456685, 12964950, 15132996, 20705244]; Ser253 [HPRD, KEA, NCI-PID, PhosphoSite, REACH, Reactome, SIGNOR, dbPTM, phosphoELM; PMID 10358014, 11410590, 12560069, 17570479, 10102273, 10358075, 10377430, 11544290, 11980723, 12456685, 15132996, 16950602, 21335550, 26363783]; Ser316 [HPRD, KEA, NCI-PID, PhosphoSite, REACH, RLIMS-P, Reactome, SIGNOR, dbPTM, phosphoELM; PMID 10358014, 11410590, 17570479, 10102273, 10358075, 11237865, 11544290, 11980723, 12456685]
- Foxo3: Thr32 [BEL-Large-Corpus, HPRD, KEA, NCI-PID, PhosphoSite, Reactome, SIGNOR, dbPTM, phosphoELM; PMID 10102273, 11154281, 17570479, 11864996, 11953455, 11994454, 19188143, 19951971]; Ser252 [HPRD, KEA, NCI-PID, PhosphoSite, REACH, Reactome, SIGNOR, dbPTM, phosphoELM; PMID 11154281, 20068231, 10102273, 17570479, 11953455, 19188143, 19703413, 19951971, 24339054, 26579442, 21329882]; Ser314 [KEA, NCI-PID, Reactome, SIGNOR; PMID 17570479, 10102273, 11953455, 19188143, 19951971]
- Foxo4: Thr32 [BEL-Large-Corpus, HPRD, KEA, NCI-PID, PhosphoSite, Reactome, SIGNOR, dbPTM, phosphoELM; PMID 11313479, 19664994, 16272144, 10102273, 10217147, 11864996]; Ser197 [HPRD, KEA, NCI-PID, PhosphoSite, Reactome, SIGNOR, dbPTM, phosphoELM; PMID 11313479, 16272144, 10102273, 10217147, 10518537]; Ser262 [HPRD, KEA, NCI-PID, PhosphoSite, Reactome, SIGNOR, dbPTM, phosphoELM; PMID 10217147, 11313479, 16272144, 10102273, 10518537]; Thr452 [HPRD, KEA, PhosphoSite, phosphoELM; PMID 11689711, 15538382]
- Gab2: Ser160 [HPRD, KEA, PhosphoSite, SIGNOR, phosphoELM; PMID 11782427]
- Gabrb2: Ser472 [PhosphoSite]
- Gata1: Ser310 [HPRD, KEA, PhosphoSite, REACH, SIGNOR, Sparser, phosphoELM; PMID 16107690, 8206977, 27053161]
- Gata2: Ser401 [HPRD, KEA, PhosphoSite, SIGNOR, Sparser; PMID 15837948, 27053161]
- Gja1: Ser369 [PhosphoSite]; Ser373 [PhosphoSite]
- Gli2: Ser230 [PhosphoSite]
- Grb10: Ser455 [PhosphoSite]
- Grin2c: Ser1084 [PhosphoSite]
- Gsk3a: Ser21 [BEL-Large-Corpus, HPRD, KEA, NCI-PID, PhosphoSite, Reactome, SIGNOR, dbPTM, phosphoELM; PMID 11035810, 11749387, 11884598, 12054501, 18691976, 19413330, 8524413, 17192257, 19369195]
- Gsk3b: Ser9 [HPRD, KEA, NCI-PID, PhosphoSite, REACH, RLIMS-P, Reactome, SIGNOR, Sparser, dbPTM, phosphoELM; PMID 12054501, 18669648, 18691976, 11035810, 12147701, 16039586, 16543730, 8524413, 10729337, 12900420, 15026145, 15207235, 20510932, 20858269, 21559429, 22249463, 22710759, 23552696, 24950409, 25210120, 28614631, 28924223, 30013652, 32426333, 9373175, 9582355, 17192257, 19369195, 8250835]
- H2bc12: Ser37 [PhosphoSite]
- H2bc14: Ser37 [PhosphoSite]
- H2bc18: Ser37 [PhosphoSite]
- H2bc21: Ser37 [PhosphoSite]
- H2bc3: Ser37 [PhosphoSite]
- H2bc4; H2bc6; H2bc8: Ser37 [PhosphoSite]
- H2bc7; H2bc11; H2bc13; H2bc15: Ser37 [PhosphoSite]
- H3-3a; H3-3b: Ser11 [SIGNOR; PMID 12588998]
- H3c1; H3c8; H3c10; H3c11: Thr46 [PhosphoSite]
- H3c2; H3c3; H3c4; H3c6; H3c7; H3c13; H3c14; H3c15: Thr46 [PhosphoSite]
- Hcn2: Ser861 [PhosphoSite]
- Hes5: Ser34 [PhosphoSite]; Ser35 [PhosphoSite]
- Hjurp: Ser462 [HPRD, PhosphoSite, dbPTM; PMID 17256767, 18691976]
- Hk2: Thr473 [PhosphoSite, SIGNOR; PMID 31435020]
- Hmox1: Thr188 [HPRD, KEA, PhosphoSite, RLIMS-P, SIGNOR; PMID 15581622]
- Hnrnpa1: Ser199 [PhosphoSite, SIGNOR, phosphoELM; PMID 18562319]
- Hsf1: Thr142 [REACH, SIGNOR, Sparser; PMID 35080342]; Ser230 [PhosphoSite, REACH, SIGNOR, Sparser; PMID 35080342]; Ser326 [PhosphoSite, REACH, SIGNOR; PMID 32408596, 35080342]
- Hspa1a: Ser631 [PhosphoSite]
- Hspb1: Ser86 [HPRD, PhosphoSite, REACH, SIGNOR, Sparser, phosphoELM; PMID 19593530, 22983196]
- Htra2: Ser212 [PhosphoSite, SIGNOR; PMID 17311912]
- Htt: Ser398 [HPRD, KEA, PhosphoSite, SIGNOR, phosphoELM; PMID 12062094]
- Irak1: Thr66 [HPRD, KEA, PhosphoSite; PMID 11976320]; Thr100 [HPRD, KEA, PhosphoSite, SIGNOR, phosphoELM; PMID 11976320]
- Irs1: Ser522 [KEA, PhosphoSite; PMID 17570479]
- Itch: Ser257 [PhosphoSite, SIGNOR, Sparser; PMID 30517763]
- Itgb3: Thr778 [HPRD, KEA, PhosphoSite, Reactome, SIGNOR, dbPTM, phosphoELM; PMID 10896934, 18578522]
- Itpr1: Ser2681 [PhosphoSite]
- Iws1: Ser667 [PhosphoSite, REACH, Sparser; PMID 24462114, 25689719, 34330897]; Thr668 [PhosphoSite, REACH, Sparser; PMID 24462114, 25689719, 34330897]
- Kdm5a: Ser225 [PhosphoSite, SIGNOR; PMID 27292631]; Thr285 [PhosphoSite, SIGNOR; PMID 27292631]; Ser287 [PhosphoSite, SIGNOR; PMID 27292631]; Thr1225 [PhosphoSite, SIGNOR; PMID 27292631]; Ser1255 [PhosphoSite, SIGNOR; PMID 27292631]
- Khsrp: Ser194 [PhosphoSite, Reactome, SIGNOR; PMID 17177604]
- Krt19: Ser35 [PhosphoSite]
- Krt8: Ser432 [PhosphoSite]; Ser438 [PhosphoSite]
- Larp1: Ser824 [SIGNOR; PMID 28650797]; Ser1032 [SIGNOR; PMID 28650797]
- Larp6: Ser451 [PhosphoSite, SIGNOR; PMID 26932461]
- Lgmn: Thr324 [PhosphoSite]
- Lmna: Ser189 [PhosphoSite]; Ser301 [PhosphoSite]; Ser404 [KEA, PhosphoSite, Sparser; PMID 17570479, 24794538, 27534416]
- Ltb4r2: Thr324 [PhosphoSite, SIGNOR; PMID 22044535]
- Map2k4: Ser78 [HPRD, KEA, PhosphoSite, REACH, SIGNOR, Sparser, phosphoELM; PMID 11707464, 17570479, 15998799, 30680530]
- Map3k11: Thr478 [PhosphoSite]; Ser675 [HPRD, KEA, PhosphoSite, SIGNOR, phosphoELM; PMID 12458207]
- Map3k12: Ser584 [PhosphoSite]; Thr659 [PhosphoSite]
- Map3k5: Ser90 [HPRD, KEA, PhosphoSite, REACH, SIGNOR, Sparser, phosphoELM; PMID 11154276, 14500571, 17184578, 30677014]
- Map3k8: Ser400 [HPRD, KEA, PhosphoSite, Reactome, SIGNOR, phosphoELM; PMID 12138205]; Ser413 [HPRD, KEA, SIGNOR, phosphoELM; PMID 12138205, 17570479]
- Mapkap1: Thr86 [PhosphoSite, SIGNOR, Sparser; PMID 33544134, 26235620]
- Mastl: Thr297 [PhosphoSite, SIGNOR; PMID 32123010]; Thr300 [PhosphoSite, SIGNOR; PMID 32123010]
- Mdm2: Ser163 [HPRD, KEA, NCI-PID, PhosphoSite, Reactome, SIGNOR, Sparser; PMID 15527798, 11504915, 17570479, 11715018, 15169778, 25209720]; Ser183 [KEA, PhosphoSite, REACH, SIGNOR, Sparser; PMID 17570479, 11504915, 29311840]; Ser185 [HPRD, KEA; PMID 11504915]; Ser189 [PhosphoSite, Reactome, SIGNOR; PMID 15169778]; Ser195 [PhosphoSite, phosphoELM]
- Mdm4: Ser341 [HPRD, KEA, PhosphoSite; PMID 16163388, 16511560]; Ser367 [HPRD, PhosphoNetworks, PhosphoSite, RLIMS-P, SIGNOR; PMID 18356162]
- Mettl1: Ser21 [HPRD, PhosphoSite, SIGNOR, dbPTM; PMID 15861136, 3627513]
- Mitf: Ser409 [PhosphoSite, SIGNOR; PMID 27702651]; Ser516 [PhosphoSite, SIGNOR; PMID 27702651]
- Mtor: Thr2446 [HPRD, KEA, PhosphoSite, phosphoELM; PMID 10910062, 14970221, 15905173, 17570479]; Ser2448 [BEL-Large-Corpus, HPRD, KEA, NCI-PID, PhosphoSite, REACH, SIGNOR, Sparser, phosphoELM; PMID 10910062, 18691976, 19664994, 10567225, 15208671, 15388791, 15905173, 17570479, 15051500, 1614535, 17721885, 22944293, 23888070, 29916308, 30212583, 33658929]
- Mvd: Thr97 [PhosphoSite, SIGNOR; PMID 25378391]
- Mxd1: Ser144 [SIGNOR; PMID 19526459]
- Ncf1: Thr305 [SIGNOR; PMID 10559253]; Ser329 [PhosphoSite, SIGNOR, phosphoELM; PMID 10559253]
- Ncor1: Ser1459 [PhosphoSite, SIGNOR, phosphoELM; PMID 23940660]
- Ndrg2: Ser332 [HPRD, PhosphoSite, phosphoELM]; Thr348 [HPRD, PhosphoSite, phosphoELM]
- Nf2: Ser10 [PhosphoSite]; Thr230 [PhosphoSite]; Ser315 [PhosphoSite, RLIMS-P; PMID 17891137]; Ser518 [PhosphoSite]
- Nhej1: Thr181 [PhosphoSite, REACH, SIGNOR, Sparser; PMID 25661488]
- Niban1: Ser601 [HPRD, PhosphoSite, SIGNOR, phosphoELM; PMID 22510990]
- Nlrp3: Ser3 [PhosphoSite]
- Nos3: Ser614 [PhosphoSite, SIGNOR, phosphoELM; PMID 24379783]; Ser616 [PhosphoSite, SIGNOR; PMID 24379783]; Ser1176 [HPRD, KEA, NCI-PID, PhosphoSite, REACH, SIGNOR, Sparser, phosphoELM; PMID 10376603, 11696579, 20166139, 12446767, 12791703, 16043647, 16126727, 10376602, 11029403, 11044445, 11425855, 11729179, 12431978, 12759249, 17276402, 17319098, 18835939, 19654415, 20299462, 21388435, 23103584, 23306779, 25009123, 31817387, 33758788]
- Npm1: Ser48 [PhosphoSite, SIGNOR; PMID 25071014]
- Nqo1: Ser40 [PhosphoSite, SIGNOR; PMID 31358653]; Thr128 [PhosphoSite, SIGNOR; PMID 31358653]
- Nr4a1: Ser354 [HPRD, KEA, PhosphoSite, Reactome, SIGNOR; PMID 11274386, 18669648, 16223362, 17570479]
- Nsd2: Ser172 [PhosphoSite]
- Nuak1: Ser601 [PhosphoSite, SIGNOR, dbPTM, phosphoELM; PMID 12409306]
- Pacs2: Ser408 [PhosphoSite, REACH, Sparser; PMID 19690460, 20430008]
- Pak1: Ser21 [PhosphoSite]; Ser199 [KEA; PMID 9032240]; Ser204 [KEA; PMID 9032240]
- Palld: Ser1143 [PhosphoSite, SIGNOR, dbPTM; PMID 20471940, 17081983, 18669648]
- Panx3: Ser68 [PhosphoSite]
- Park7: Thr125 [PhosphoSite, SIGNOR; PMID 32858971]
- Pcbp1: Ser43 [PhosphoSite]
- Pcgf2: Thr334 [PhosphoSite]
- Pck1: Ser90 [PhosphoSite, Sparser]
- Pdcd4: Ser67 [KEA, NCI-PID, PhosphoSite, REACH, RLIMS-P, SIGNOR, Sparser, dbPTM, phosphoELM; PMID 16357133, 12482958, 17053147, 18296647, 19836969, 21378410, 24405715, 25573956, 28692058, 28899909, 29806708, 30760284, 32843616, 33148274, 34727092]; Ser457 [HPRD, KEA, PhosphoSite, SIGNOR, dbPTM, phosphoELM; PMID 18669648, 16357133, 16964243, 17081983, 17287340, 18187866]
- Pde3a: Ser290 [PhosphoSite]; Ser291 [PhosphoSite]; Ser292 [PhosphoSite]
- Pde3b: Ser273 [HPRD, KEA, PhosphoSite, SIGNOR; PMID 10454575]; Ser296 [HPRD, KEA, PhosphoSite, SIGNOR, phosphoELM; PMID 10454575, 8163498, 8626720]; Ser421 [HPRD, KEA, PhosphoSite, phosphoELM; PMID 10454575, 18669648]
- Pdk1: Thr344 [PhosphoSite, SIGNOR; PMID 27505672]
- Pea15: Ser116 [HPRD, KEA, PhosphoSite, SIGNOR, phosphoELM; PMID 12808093, 17287340, 18212344, 18452278, 18578522, 18669648, 18767875, 19413330, 19651622, 19664995, 20068231, 20166139, 9721757]
- Pfkfb2: Ser469 [HPRD, KEA, PhosphoSite, SIGNOR, phosphoELM; PMID 12853467, 17924679, 18669648, 18767875, 19413330, 19651622, 20068231, 1322130, 17570479, 10521487]; Ser485 [HPRD, KEA, PhosphoSite, SIGNOR, phosphoELM; PMID 12853467, 18669648, 19651622, 20068231, 17570479, 23457334]; Ser486 [HPRD, KEA, PhosphoSite, SIGNOR, phosphoELM; PMID 12853467, 18669648, 19651622, 20068231, 17570479, 23457334]
- Pfkfb3: Ser461 [HPRD, PhosphoSite, REACH, SIGNOR, phosphoELM; PMID 15896703, 28235572]
- Phb1: Thr258 [PhosphoSite]
- Phb2: Ser91 [PhosphoSite]; Ser176 [PhosphoSite]
- Phf20: Ser265 [PhosphoSite]; Ser291 [PhosphoSite, Reactome, SIGNOR; PMID 22334668]
- Pik3r6: Thr609 [PhosphoSite, SIGNOR; PMID 25753393]
- Pikfyve: Ser48 [PhosphoSite]; Ser105 [PhosphoSite]; Ser307 [HPRD, PhosphoSite, SIGNOR, phosphoELM; PMID 15546921]; Ser318 [HPRD, PhosphoSite, SIGNOR, phosphoELM; PMID 15546921]
- Pip5k1c: Ser554 [PhosphoSite]; Ser555 [PhosphoSite]
- Pkm: Ser37 [PhosphoSite]; Ser97 [PhosphoSite]; Ser202 [PhosphoSite, REACH, Sparser; PMID 27340866, 33324209]
- Pkmyt1: Ser85 [KEA; PMID 11802161]
- Plcg1: Ser1248 [PhosphoSite]
- Pln: Ser16 [PhosphoSite, REACH; PMID 25651173, 25923014]; Thr17 [REACH, SIGNOR; PMID 19696029, 25651173, 25923014]
- Pou5f1: Thr228 [SIGNOR; PMID 23041284]
- Ppargc1a: Ser570 [PhosphoSite, SIGNOR; PMID 17554339]
- Ppargc1b: Ser570 [HPRD, KEA; PMID 17554339]
- Ppat: Thr397 [PhosphoSite]
- Ppp1ca: Thr320 [PhosphoSite]
- Prkaa1: Ser494 [PhosphoSite]; Ser496 [PhosphoSite, RLIMS-P, SIGNOR; PMID 24467442, 27784766]
- Prkaa2: Ser491 [KEA, PhosphoSite; PMID 12764152]
- Prpf19: Thr193 [PhosphoSite]
- Prph: Ser66 [PhosphoSite]
- Pten: Ser380 [HPRD, KEA, PhosphoSite, phosphoELM; PMID 10866658, 12077256, 11035045]; Ser385 [HPRD, KEA, PhosphoSite, phosphoELM; PMID 12077256, 12297295, 11035045, 15987703, 16107342]
- Ptk2: Ser517 [SIGNOR, Sparser; PMID 31138602]; Ser601 [SIGNOR, Sparser; PMID 31138602]; Ser695 [PhosphoSite, SIGNOR, Sparser; PMID 31138602, 23264741]; Thr700 [PhosphoSite, SIGNOR, Sparser; PMID 31138602, 23264741]
- Ptpn1: Ser50 [HPRD, KEA, PhosphoSite, SIGNOR, dbPTM, phosphoELM; PMID 11579209, 18691976, 10480872, 17081983]
- Ptpn6: Thr394 [PhosphoSite]
- Pygo2: Ser48 [PhosphoSite]
- Rab3ip: Ser149 [SIGNOR; PMID 36797475]
- Rac1: Ser71 [SIGNOR; PMID 10617634]
- Raf1: Ser259 [HPRD, KEA, NCI-PID, PhosphoSite, REACH, SIGNOR, Sparser, phosphoELM; PMID 10576742, 11971957, 11997508, 18669648, 18691976, 18767875, 20068231, 20230923, 12801936, 17570479, 10576741, 12048182, 16854453, 20688159, 21745501, 31180221]
- Ralgapa2: Ser486 [PhosphoSite, dbPTM; PMID 16490346]; Ser696 [dbPTM; PMID 16490346]; Thr715 [PhosphoSite, dbPTM; PMID 16490346]
- Ranbp3: Ser58 [HPRD, PhosphoSite, REACH, SIGNOR, Sparser, phosphoELM; PMID 18280241, 25247763]
- Rara: Ser96 [NCI-PID, PhosphoSite, SIGNOR, dbPTM; PMID 16417524]
- Rarg: Ser360 [PhosphoSite, SIGNOR; PMID 31740618]; Ser379 [PhosphoSite]
- Rbm8a: Ser168 [PhosphoSite]
- Rgcc: Ser65 [PhosphoSite]
- Rictor: Thr1135 [PhosphoSite]
- Rnf11: Thr135 [HPRD, PhosphoSite, SIGNOR, dbPTM; PMID 16123141]
- Rpl13: Ser106 [PhosphoSite]
- Rpl7a: Thr106 [PhosphoSite]
- Rps3: Thr70 [PhosphoSite, SIGNOR; PMID 20605787]
- Rps3a: Thr10 [PhosphoSite]; Thr88 [PhosphoSite]; Ser112 [PhosphoSite]
- Rps6: Ser235 [PhosphoSite]; Ser236 [PhosphoSite]
- Rps6ka3: Ser19 [PhosphoSite, SIGNOR; PMID 33574926]
- Runx2: Ser28 [HPRD, PhosphoSite, phosphoELM]; Ser107 [HPRD, PhosphoSite, phosphoELM]; Ser198 [PhosphoSite, Reactome]; Thr202 [PhosphoSite, Reactome]
- S1pr1: Thr236 [HPRD, KEA, PhosphoSite, SIGNOR, dbPTM, phosphoELM; PMID 11583630, 17570479]
- Scnn1a: Ser621 [PhosphoSite]
- Scyl1: Thr469 [PhosphoSite, SIGNOR; PMID 24769208]
- Sh2b2: Ser588 [PhosphoSite, SIGNOR; PMID 16141217]
- Sh3bp4: Ser245 [PhosphoSite]; Ser247 [PhosphoSite]
- Sh3rf1: Ser304 [HPRD, PhosphoSite, SIGNOR, phosphoELM; PMID 17535800]
- Sik2: Ser358 [PhosphoSite]
- Ski: Thr455 [SIGNOR; PMID 19875456]
- Slc7a11: Ser26 [PhosphoSite, REACH; PMID 28648777]
- Slc9a1: Ser652 [PhosphoSite]; Ser707 [HPRD, PhosphoSite, phosphoELM]; Ser801 [PhosphoSite]
- Smad3: Thr179 [PhosphoSite, REACH, RLIMS-P, Sparser; PMID 26297431, 31115871, 31141910]
- Sox2: Thr118 [PhosphoSite]
- Sp1: Ser43 [PhosphoSite]
- Srpk2: Thr485 [PhosphoSite, SIGNOR, dbPTM; PMID 19592491]
- Srsf3: Ser122 [PhosphoSite]; Ser128 [PhosphoSite]; Ser130 [PhosphoSite]; Ser138 [PhosphoSite]; Ser140 [PhosphoSite]
- Ssb: Thr301 [PhosphoSite]
- Stk3: Thr117 [PhosphoSite, SIGNOR, dbPTM; PMID 20086174, 20231902]; Thr384 [PhosphoSite, SIGNOR; PMID 20086174]; Thr390 [PhosphoSite, SIGNOR, dbPTM; PMID 20086174, 19369195]
- Stk4: Thr120 [PhosphoSite, SIGNOR, dbPTM; PMID 19940129]; Thr183 [PhosphoSite]; Thr387 [KEA, PhosphoSite, REACH, SIGNOR, Sparser, dbPTM; PMID 17726016, 19737514, 23431053, 19369195]
- Stx7: Ser126 [PhosphoSite]
- Tal1: Thr90 [PhosphoSite, SIGNOR, Sparser, phosphoELM; PMID 15930267, 19406989]
- Tarbp2: Ser285 [PhosphoSite, SIGNOR; PMID 27407113]
- Tbc1d1: Ser231 [PhosphoSite]; Thr253 [PhosphoSite]; Thr499 [PhosphoSite]; Thr590 [PhosphoSite]; Ser621 [PhosphoSite]; Ser660 [PhosphoSite]; Ser700 [PhosphoSite]
- Tbc1d4: Ser324 [NCI-PID, PhosphoSite, Reactome; PMID 11994271, 12637568, 15616009]; Ser348 [PhosphoSite, Reactome]; Thr575 [PhosphoSite]; Ser577 [NCI-PID, PhosphoSite, Reactome; PMID 11994271, 12637568, 15616009]; Ser595 [NCI-PID, PhosphoSite, Reactome, dbPTM; PMID 11994271, 12637568, 15616009, 16083285, 16964243, 17081983, 18220336, 18669648, 19413330, 19690332]; Thr649 [NCI-PID, PhosphoSite, REACH, Reactome, SIGNOR, dbPTM, phosphoELM; PMID 11994271, 12637568, 15616009, 16880201, 18771725]; Ser673 [PhosphoSite]; Ser758 [PhosphoSite, Reactome]
- Tbc1d7: Ser124 [PhosphoSite]
- Tcf3: Ser527 [PhosphoSite]
- Tent2: Ser110 [PhosphoSite]; Ser116 [PhosphoSite, REACH, SIGNOR, Sparser; PMID 31057087]
- Terf1: Thr274 [PhosphoSite]; Thr358 [PhosphoSite]
- Tert: Ser227 [HPRD, KEA, PhosphoSite, SIGNOR, phosphoELM; PMID 10224060, 17570479]
- Tfe3: Ser565 [PhosphoSite]
- Tfeb: Ser466 [PhosphoSite]
- Tiam1: Ser231 [PhosphoSite]
- Tie1: Thr794 [PhosphoSite]
- Tifa: Thr9 [PhosphoSite, SIGNOR; PMID 27965388]
- Tkt: Thr382 [PhosphoSite, SIGNOR; PMID 24981175]; Ser387 [PhosphoSite]
- Topbp1: Ser1161 [PhosphoSite]
- Tp53rkb: Ser241 [KEA, PhosphoSite, REACH, RLIMS-P, SIGNOR; PMID 17712528, 28412249]
- Tsc2: Ser939 [HPRD, KEA, NCI-PID, PhosphoSite, Reactome, SIGNOR, dbPTM, phosphoELM; PMID 12438239, 15342917, 16636147, 18707149, 12150915, 17570479, 12172553, 12820960, 17386266]; Ser981 [HPRD, PhosphoSite, phosphoELM]; Ser1130 [KEA, PhosphoSite; PMID 12364343]; Ser1132 [PhosphoSite]; Thr1465 [HPRD, KEA, NCI-PID, PhosphoSite, Reactome, SIGNOR, dbPTM, phosphoELM; PMID 12150915, 15342917, 19664994, 17570479, 12172553, 12820960, 17386266, 19690332]
- Ttc3: Ser378 [SIGNOR; PMID 20059950]
- Twist1: Ser42 [PhosphoSite, REACH, SIGNOR, Sparser; PMID 20400976, 25847239, 26759241, 28099910, 29314610, 33808323]; Thr125 [PhosphoSite, REACH, Sparser; PMID 26759241, 27623213, 28099910, 33808323]; Ser127 [PhosphoSite, REACH, Sparser; PMID 26759241, 27623213, 33808323]
- Txnip: Ser309 [PhosphoSite]
- Ube2s: Thr152 [PhosphoSite, REACH, RLIMS-P, SIGNOR, Sparser; PMID 27593939, 29562639, 34123793]
- Ulk1: Ser774 [PhosphoSite]
- Upf1: Thr146 [SIGNOR; PMID 35675814]
- Usp14: Ser432 [PhosphoSite, SIGNOR; PMID 26523394]
- Usp35: Ser613 [PhosphoSite]
- Usp4: Ser445 [PhosphoSite, SIGNOR; PMID 22706160]
- Usp8: Thr907 [PhosphoSite]
- Vcp: Ser352 [PhosphoSite, SIGNOR, phosphoELM; PMID 16551632]; Ser746 [PhosphoSite, SIGNOR, phosphoELM; PMID 16551632]; Ser748 [PhosphoSite, SIGNOR, phosphoELM; PMID 16551632]
- Vim: Ser39 [HPRD, PhosphoSite, REACH, SIGNOR, Sparser, phosphoELM; PMID 20856200, 31862882, 32153503, 34419139]
- Wee1: Ser642 [HPRD, KEA, PhosphoSite, phosphoELM; PMID 15964826]
- Wnk1: Thr58 [HPRD, KEA, PhosphoSite, RLIMS-P, SIGNOR, phosphoELM; PMID 16081417, 21355052]
- Xiap: Ser87 [HPRD, KEA, PhosphoSite, SIGNOR, dbPTM, phosphoELM; PMID 14645242, 17698078]
- Yap1: Ser112 [HPRD, KEA, PhosphoSite, SIGNOR, phosphoELM; PMID 12535517, 18669648, 19651622, 20068231]
- Ybx1: Ser100 [HPRD, KEA, PhosphoSite, REACH, SIGNOR, dbPTM, phosphoELM; PMID 16354698, 19651622, 19664994, 15806160, 17081983, 19036157, 34266873]
- Ywhaz: Ser58 [HPRD, KEA, PhosphoSite, SIGNOR, dbPTM, phosphoELM; PMID 11956222, 12861023, 16376338, 9705322, 12865427, 15883165]; Ser184 [HPRD, KEA, PhosphoSite, phosphoELM; PMID 11956222, 15071501]
- Zfp36l1: Ser92 [PhosphoSite, REACH, Reactome, SIGNOR; PMID 15538381, 19672455, 22701344, 27708140]; Ser203 [PhosphoSite, REACH, Reactome; PMID 22701344]
- Znf322: Thr244 [PhosphoSite]; Thr272 [PhosphoSite]
- Zranb1: Ser78 [PhosphoSite, SIGNOR; PMID 29748601]; Thr117 [PhosphoSite, SIGNOR; PMID 29748601]
- Zyx: Ser144 [HPRD, PhosphoSite, SIGNOR, phosphoELM; PMID 17572661]